EMBL GEMs Novosphingobium tardaugens NBRC 16725: Lysine metabolism
Organism: Novosphingobium tardaugens NBRC 16725
16 reactions and 7 genes.
The model file names no subsystems; reactions are grouped by the subsystem or pathway that their identifiers have in BiGG, VMH, KEGG or MetaCyc, so a group may be only a fragment of its pathway.

1. Lysine oxygenase (LYSMO), EC 1.13.12.2
   L-Lysine + O2 -> CO2 + H+ + H2O + 5-Aminopentanamide  (cytosol)

2. APENTAMAH, EC 3.5.1.30
   H2O + 5-Aminopentanamide -> 5-Aminopentanoate + Ammonia  (cytosol)
   Genes: WP_021689243.1

3. 5-aminopentanoate:2-oxoglutarate aminotransferase (APTNAT), EC 2.6.1.48
   2-Oxoglutarate + 5-Aminopentanoate <-> L-Glutamate + 5-Oxopentanoate  (cytosol)

4. 2 aminoadipate transaminase (AATA), EC 2.6.1.39
   L-Glutamate + 2 Oxoadipate <-> 2-Oxoglutarate + L 2 Aminoadipate  (cytosol)

5. D Lysine2 oxoglutarate aminotransferase (DLYSOXGAT)
   2-Oxoglutarate + D-Lysine <-> D-Glutamate + 6-Amino-2-oxohexanoate  (cytosol)

6. PPD2CSPp spontaneous cyclization reaction (AOXHEXCYCL)
   6-Amino-2-oxohexanoate <-> H2O + Delta1-Piperideine-2-carboxylate  (cytosol)

7. L PipecolateNADP 2 oxidoreductase (1PPDCRc), EC 1.5.1.21
   H+ + NADPH + Delta1-Piperideine-2-carboxylate -> NADP+ + L-Pipecolate  (cytosol)

8. L Pipecolateoxygen 1 6 oxidoreductase (LPCOXc), EC 1.5.3.7
   O2 + L-Pipecolate -> H+ + Hydrogen peroxide + 2,3,4,5-Tetrahydropyridine-2-carboxylate  (cytosol)
   Genes: WP_021688452.1

9. AAPSAS (AADSACYCL), EC 1.2.1.31, 1.4.1.18
   H+ + H2O + 2,3,4,5-Tetrahydropyridine-2-carboxylate <-> L 2 Aminoadipate 6 semialdehyde  (cytosol)

10. L-aminoadipate-semialdehyde dehydrogenase (NADH) (AASAD3), EC 1.2.1.31
   H2O + NAD+ + L 2 Aminoadipate 6 semialdehyde -> 2 H+ + NADH + L 2 Aminoadipate  (cytosol)

11. Glutarate-semialdehyde:NAD+ oxidoreductase (OXPTNDH), EC 1.2.1.20
   H2O + NAD+ + 5-Oxopentanoate -> 2 H+ + NADH + Glutarate  (cytosol)
   Genes: WP_021688361.1 or WP_021689995.1

12. Glutaryl-CoA synthetase (GLCOAS), EC 6.2.1.6
   ATP + CoA + Glutarate -> ADP + Phosphate + Glutaryl-CoA  (cytosol)
   Genes: WP_021689112.1

13. Glutaryl-CoA dehydrogenase (citosol) (GLUTCOADHc), EC 1.3.99.7
   FAD + H+ + Glutaryl-CoA -> Crotonoyl-CoA + CO2 + FADH2  (cytosol)

14. Lysine racemase (LYSRC), EC 5.1.1.9
   L-Lysine <-> D-Lysine  (cytosol)

15. 2 Oxoadipatelipoamde 2 oxidoreductase decarboxylating and acceptor succinylating (OXOADLR), EC 1.2.4.2
   H+ + 2 Oxoadipate + Lipoamide -> CO2 + S-Glutaryldihydrolipoamide  (cytosol)
   Genes: WP_021689114.1

16. Glutaryl CoAdihydrolipoamide S succinyltransferase (GLCOASYNT), EC 2.3.1.61
   CoA + S-Glutaryldihydrolipoamide -> Dihydrolipoamide + Glutaryl-CoA  (cytosol)
   Genes: WP_021689113.1

Genes: WP_021689243.1, WP_021689112.1, WP_021689113.1, WP_021688452.1, WP_021689114.1, WP_021688361.1, WP_021689995.1